Organism: Gallus gallus

Ligands in cell-cell communication lists:
1. ADM: listed by ConnectomeDB2025; inferred from the human pair; PMID 12565884, 14712479, 15692146, 27013657, 30139742
2. ADM2: listed by ConnectomeDB2025; inferred from the human pair; PMID 30139742
3. CALCA (Calcitonin gene-related peptide 1): listed by ConnectomeDB2025; inferred from the human pair; PMID 12565884, 14722252, 15692146, 18599553, 30139742, 26423127
4. IAPP: listed by ConnectomeDB2025; inferred from the human pair; PMID 25409149

Receptor: RAMP3